MapMan bin: Protein biosynthesis > aminoacyl-tRNA synthetase activities > asparagine-tRNA ligase
Species: Coffea canephora
Database: MapMan bin assignment (PLAZA 5.0)
Identifier: 17.2.3
Parent bin: Protein biosynthesis > aminoacyl-tRNA synthetase activities

Genes assigned to this bin (4):
- Cc06_g10910
- Cc08_g12390
- Cc01_g16270
- Cc08_g12400
